DNA replication - Helicovermis profundi
KEGG pathway hprf03030
Organism: Helicovermis profundi (Prokaryotes > Bacteria > Clostridia > Helicovermis)
Derived from the reference map by orthology, which does not show that the pathway is active here.
Class: Genetic Information Processing > Replication and repair

A complex network of interacting proteins and enzymes is required for DNA replication. Generally, DNA replication follows a multistep enzymatic pathway. At the DNA replication fork, a DNA helicase (DnaB or MCM complex) precedes the DNA synthetic machinery and unwinds the duplex parental DNA in cooperation with the SSB or RPA. On the leading strand, replication occurs continuously in a 5 to 3 direction, whereas on the lagging strand, DNA replication occurs discontinuously by synthesis and joining of short Okazaki fragments. In prokaryotes, the leading strand replication apparatus consists of a DNA polymerase (pol III core), a sliding clamp (beta), and a clamp loader (gamma delta complex). The DNA primase (DnaG) is needed to form RNA primers. Normally, during replication of the lagging-strand DNA template, an RNA primer is removed either by an RNase H or by the 5 to 3 exonuclease activity of DNA pol I, and the DNA ligase joins the Okazaki fragments. In eukaryotes, three DNA polymerases (alpha, delta, and epsilon) have been identified. DNA primase forms a permanent complex with DNA polymerase alpha. PCNA and RFC function as a clamp and a clamp loader. FEN 1 and RNase H1 remove the RNA from the Okazaki fragments and DNA ligase I joins the DNA.

## Genes
HLPR_20760: DNA polymerase III subunit alpha [K02337; EC 2.7.7.7]
HLPR_16670: PolC-type DNA polymerase III [K03763; EC 2.7.7.7]
dnaX (HLPR_27660): DNA polymerase III subunit gamma/tau [K02343; EC 2.7.7.7]
HLPR_00230: DNA polymerase III subunit delta' C-terminal domain-containing protein [K02341; EC 2.7.7.7]
holA (HLPR_20240): DNA polymerase III subunit delta [K02340; EC 2.7.7.7]
dnaN (HLPR_00020): DNA polymerase III subunit beta [K02338; EC 2.7.7.7]
dnaB (HLPR_27380): replicative DNA helicase [K02314; EC 5.6.2.3]
dnaG (HLPR_19940): DNA primase [K02316; EC 2.7.7.101]
HLPR_10050: single-stranded DNA-binding protein [K03111]
ssb (HLPR_11260): single-stranded DNA-binding protein [K03111]
HLPR_27430: single-stranded DNA-binding protein [K03111]
HLPR_00590: hypothetical protein [K03469; EC 3.1.26.4]
HLPR_17250: ribonuclease HII [K03470; EC 3.1.26.4]
polA (HLPR_15050): DNA polymerase I [K02335; EC 2.7.7.7]
ligA (HLPR_21980): NAD-dependent DNA ligase LigA [K01972; EC 6.5.1.2]
